# Protein translocation > nucleus > nucleocytoplasmic transport > cargo receptor activities > export karyopherin (XPO1)

Organism: Fragaria vesca
Source: MapMan bin assignment (PLAZA 5.0)

Genes assigned to this bin (1):
- FvH4_7g33850

Identifier: 23.5.1.2.9
Parent bin: Protein translocation > nucleus > nucleocytoplasmic transport > cargo receptor activities
